# TNF signaling pathway - Mustela putorius furo (domestic ferret)
KEGG pathway mpuf04668
Organism: Mustela putorius furo (domestic ferret) (Eukaryotes > Animals > Mammals > Carnivora)
The steps and any description are KEGG's general ones. This genome's genes are matched to them by orthology.
Class: Environmental Information Processing > Signal transduction

Interactions and regulation (reference wiring, genes placed by orthology)
- TNF activates TNFRSF1A.
- TNFRSF1A activates TRADD.
- TNFRSF1A dissociates from BAG4.
- TRAF2/TRAF5 activates MAP3K7, MAP3K14 and BIRC2/BIRC3.
- BIRC2/BIRC3 ubiquitinates RIPK1.
- RIPK1 activates IKBKG.
- MAP3K7 phosphorylates MAP2K4/MAP2K7, MAP2K3/MAP2K6 and IKBKB.
- MAP2K3/MAP2K6 phosphorylates MAPK14 group (MAPK14, MAPK13, MAPK12, MAPK11).
- MAPK14 group activates CEBPB.
- MAPK14 group acts indirectly on RPS6KA5/RPS6KA4.
- RPS6KA5/RPS6KA4 activates CREB1 group (CREB1, CREB3L3, CREB3, CREB3L4, CREB3L1, CREB3L2, ATF2, ATF4, CREB5, ATF6B, 101694124 [ATF4]).
- MAP2K4/MAP2K7 phosphorylates MAPK8/MAPK9/MAPK10.
- MAPK8/MAPK9/MAPK10 acts indirectly on JUN/FOS.
- MAPK8/MAPK9/MAPK10 activates ITCH by phosphorylation.
- ITCH inhibits CFLAR.
- CFLAR inhibits CASP8/CASP10.
- CASP8/CASP10 activates CASP7 and CASP3.
- IKBKB phosphorylates NFKBIA.
- NFKBIA dissociates from RELA/NFKB1.
- RELA/NFKB1 induces expression of CFLAR.
- MAP3K14 phosphorylates CHUK.
- MAP3K5 activates MAP2K4/MAP2K7.
- MAP3K8 activates MAP2K4/MAP2K7.
- MAP3K8 phosphorylates MAP2K1.
- MAP2K1 phosphorylates MAPK1/MAPK3.
- MAPK1/MAPK3 acts indirectly on RPS6KA5/RPS6KA4.
- RIPK1 binds RIPK3.
- RIPK1 activates FADD by phosphorylation.
- FADD activates CASP8/CASP10.
- PGAM5 activates DNM1L by dephosphorylation.
- TNF/LTA activates TNFRSF1B.
- TNFRSF1B activates TRAF2 and DAB2IP.
- TNFRSF1B indirectly activates IRF1.
- TRAF2 activates PIK3CD group (PIK3CD, PIK3CB, PIK3CA, PIK3R2, PIK3R3, PIK3R1), MAP3K14 and BIRC2/BIRC3.
- MAP3K14 phosphorylates IKBKG/IKBKB/CHUK.
- IKBKG/IKBKB/CHUK phosphorylates NFKBIA.
- PIK3CD group acts indirectly on AKT1/AKT3/AKT2 (phosphorylation).
- BIRC2/BIRC3 activates RIPK1.
- RIPK1 activates MAP2K3.
- MAP2K3 phosphorylates MAPK14 group.
- DAB2IP acts indirectly on MAPK8/MAPK9/MAPK10.
- MAPK8/MAPK9/MAPK10 phosphorylates JUN.
- IRF1 induces expression of IFNB1.

Genes
- PIK3CD (101676567): phosphatidylinositol 4,5-bisphosphate 3-kinase catalytic subunit delta isoform isoform X1 [K00922; EC 2.7.1.153]
- PIK3CB (101681650): phosphatidylinositol 4,5-bisphosphate 3-kinase catalytic subunit beta isoform isoform X1 [K00922; EC 2.7.1.153]
- PIK3CA (101684443): phosphatidylinositol 4,5-bisphosphate 3-kinase catalytic subunit alpha isoform [K00922; EC 2.7.1.153]
- 101688701: stromelysin-1 [K01394; EC 3.4.24.17]
- MMP9 (101677351): matrix metalloproteinase-9 isoform X1 [K01403; EC 3.4.24.35]
- CASP3 (101690858): caspase-3 [K02187; EC 3.4.22.56]
- FADD (101671860): FAS-associated death domain protein [K02373]
- NFKB1 (101680542): nuclear factor NF-kappa-B p105 subunit isoform X1 [K02580]
- PIK3R2 (101680399): phosphatidylinositol 3-kinase regulatory subunit beta [K02649]
- PIK3R3 (101683594): phosphoinositide-3-kinase regulatory subunit alpha/beta/delta [K02649]
- PIK3R1 (101683710): phosphatidylinositol 3-kinase regulatory subunit alpha isoform X1 [K02649]
- RIPK1 (101685502): receptor-interacting serine/threonine-protein kinase 1 [K02861; EC 2.7.11.1]
- TNF (101687148): tumor necrosis factor isoform X1 [K03156]
- TNFRSF1A (101676562): tumor necrosis factor receptor superfamily member 1A [K03158]
- TRADD (101690408): tumor necrosis factor receptor type 1-associated DEATH domain protein [K03171]
- TRAF1 (101682095): TNF receptor-associated factor 1 [K03172]
- TRAF2 (101691230): TNF receptor-associated factor 2 isoform X2 [K03173; EC 2.3.2.27]
- TRAF3 (101671223): TNF receptor-associated factor 3 isoform X1 [K03174]
- MAP2K1 (101680975): dual specificity mitogen-activated protein kinase kinase 1 isoform X1 [K04368; EC 2.7.12.2]
- MAPK1 (101671073): mitogen-activated protein kinase 1 [K04371; EC 2.7.11.24]
- MAPK3 (101679748): mitogen-activated protein kinase 3 [K04371; EC 2.7.11.24]
- ATF4 (101680524): cyclic AMP-dependent transcription factor ATF-4 [K04374]
- 101694124: cyclic AMP-dependent transcription factor ATF-4 [K04374]
- FOS (101685236): proto-oncogene c-Fos [K04379]
- FAS (101677976): tumor necrosis factor receptor superfamily member 6 isoform X1 [K04390]
- CASP7 (101683818): caspase-7 [K04397; EC 3.4.22.60]
- CASP8 (101678102): caspase-8 [K04398; EC 3.4.22.61]
- CASP10 (101685031): caspase-10 [K04400; EC 3.4.22.63]
- TAB1 (101678308): TGF-beta-activated kinase 1 and MAP3K7-binding protein 1 [K04403]
- TAB2 (101690549): TGF-beta-activated kinase 1 and MAP3K7-binding protein 2 isoform X2 [K04404]
- MAP3K8 (101671137): mitogen-activated protein kinase kinase kinase 8 isoform X1 [K04415; EC 2.7.11.25]
- MAP3K5 (101686402): mitogen-activated protein kinase kinase kinase 5 [K04426; EC 2.7.11.25]
- MAP3K7 (101682439): mitogen-activated protein kinase kinase kinase 7 isoform X1 [K04427; EC 2.7.11.25]
- MAP2K4 (101692465): dual specificity mitogen-activated protein kinase kinase 4 [K04430; EC 2.7.12.2]
- MAP2K7 (101690814): dual specificity mitogen-activated protein kinase kinase 7 [K04431; EC 2.7.12.2]
- MAP2K3 (101679855): dual specificity mitogen-activated protein kinase kinase 3 [K04432; EC 2.7.12.2]
- MAP2K6 (101670597): dual specificity mitogen-activated protein kinase kinase 6 isoform X1 [K04433; EC 2.7.12.2]
- MAPK8 (101672072): mitogen-activated protein kinase 8 isoform X1 [K04440; EC 2.7.11.24]
- MAPK9 (101676423): mitogen-activated protein kinase 9 isoform X1 [K04440; EC 2.7.11.24]
- MAPK10 (101681349): mitogen-activated protein kinase 10 isoform X1 [K04440; EC 2.7.11.24]
- MAPK14 (101684009): mitogen-activated protein kinase 14 isoform X1 [K04441; EC 2.7.11.24]
- MAPK13 (101684873): mitogen-activated protein kinase 13 isoform X1 [K04441; EC 2.7.11.24]
- MAPK12 (101686271): mitogen-activated protein kinase 12 [K04441; EC 2.7.11.24]
- MAPK11 (101692143): mitogen-activated protein kinase 11 isoform X1 [K04441; EC 2.7.11.24]
- RPS6KA5 (101690295): ribosomal protein S6 kinase alpha-5 isoform X1 [K04445; EC 2.7.11.1]
- JUN (101680348): transcription factor AP-1 [K04448]
- ATF2 (101690544): cyclic AMP-dependent transcription factor ATF-2 isoform X1 [K04450]
- AKT1 (101676895): RAC-alpha serine/threonine-protein kinase [K04456; EC 2.7.11.1]
- AKT3 (101679776): RAC-gamma serine/threonine-protein kinase isoform X1 [K04456; EC 2.7.11.1]
- AKT2 (101687324): RAC-beta serine/threonine-protein kinase isoform X1 [K04456; EC 2.7.11.1]
- MAP3K14 (101688261): mitogen-activated protein kinase kinase kinase 14 [K04466; EC 2.7.11.25]
- CHUK (101680658): inhibitor of nuclear factor kappa-B kinase subunit alpha isoform X1 [K04467; EC 2.7.11.10]
- IL1B (101688006): interleukin-1 beta [K04519]
- SOCS3 (101675383): suppressor of cytokine signaling 3 [K04696]
- CFLAR (101675551): CASP8 and FADD-like apoptosis regulator [K04724]
- XIAP (101671154): E3 ubiquitin-protein ligase XIAP isoform X1 [K04725; EC 2.3.2.27]
- NFKBIA (101693829): NF-kappa-B inhibitor alpha [K04734]
- RELA (101680239): transcription factor p65 [K04735]
- TNFRSF1B (101689344): tumor necrosis factor receptor superfamily member 1B [K05141]
- IL18R1 (101672017): interleukin 18 receptor 1 [K05173]
- IL6 (101671465): interleukin-6 [K05405]
- IFNB1 (101679100): interferon beta [K05415]
- LIF (101674557): leukemia inhibitory factor [K05419]
- CSF2 (106004834): granulocyte-macrophage colony-stimulating factor [K05427]
- IL15 (101680433): interleukin-15 [K05433]
- VEGFC (101671328): vascular endothelial growth factor C [K05449]
- VEGFD (101672160): vascular endothelial growth factor D [K05449]
- CSF1 (101686911): macrophage colony-stimulating factor 1 [K05453]
- LTA (101687624): lymphotoxin-alpha [K05468]
- 101672378: C-X-C motif chemokine 1/2/3 [K05505]
- 101672663: C-X-C motif chemokine 1/2/3 [K05505]
- CX3CL1 (101687656): C-X3-C motif chemokine 1 [K05508]
- ITCH (101677061): E3 ubiquitin-protein ligase Itchy homolog isoform X3 [K05632; EC 2.3.2.26]
- CREB1 (101677618): cyclic AMP-responsive element-binding protein 1 isoform X1 [K05870]
- JAG1 (101685776): protein jagged-1 [K06052]
- ADAM17 (101678822): disintegrin and metalloproteinase domain-containing protein 17 isoform X1 [K06059; EC 3.4.24.86]
- ICAM1 (101683044): intercellular adhesion molecule 1 [K06490]
- SELE (101673588): LOW QUALITY PROTEIN: E-selectin [K06494]
- VCAM1 (101683254): vascular cell adhesion protein 1 [K06527]
- IKBKB (101686932): inhibitor of nuclear factor kappa-B kinase subunit beta isoform X1 [K07209; EC 2.7.11.10]
- IKBKG (101671648): NF-kappa-B essential modulator [K07210]
- MMP14 (101689912): matrix metalloproteinase-14 [K07763; EC 3.4.24.80]
- CYLD (101688614): ubiquitin carboxyl-terminal hydrolase CYLD isoform X2 [K08601; EC 3.4.19.12]
- RIPK3 (101675101): receptor-interacting serine/threonine-protein kinase 3 isoform X1 [K08847; EC 2.7.11.1]
- JUNB (101681987): transcription factor jun-B [K09028]
- CREB5 (101677234): cyclic AMP-responsive element-binding protein 5 [K09047]
- CREB3L3 (101679245): cyclic AMP-responsive element-binding protein 3-like protein 3 isoform X1 [K09048]
- CREB3 (101681981): cyclic AMP-responsive element-binding protein 3 [K09048]
- CREB3L4 (101684712): cyclic AMP-responsive element-binding protein 3-like protein 4 isoform X1 [K09048]
- CREB3L1 (101685244): cyclic AMP-responsive element-binding protein 3-like protein 1 [K09048]
- CREB3L2 (101688320): cyclic AMP-responsive element-binding protein 3-like protein 2 isoform X2 [K09048]
- ATF6B (101688202): cyclic AMP-dependent transcription factor ATF-6 beta [K09049]
- BCL3 (101671471): B-cell CLL/lymphoma 3 protein [K09258]
- IRF1 (101687755): interferon regulatory factor 1 [K09444]
- BAG4 (101694042): BCL2-associated athanogene 4 [K09558]
- TRAF5 (101671644): TNF receptor-associated factor 5 isoform X1 [K09849]
- CEBPB (101679238): CCAAT/enhancer-binding protein beta [K10048]
- NOD2 (101687569): nucleotide-binding oligomerization domain-containing protein 2 [K10165]
- TNFAIP3 (101691448): tumor necrosis factor alpha-induced protein 3 isoform X2 [K11859; EC 3.4.19.12]
- PTGS2 (101688096): prostaglandin G/H synthase 2 [K11987; EC 1.14.99.1]
- CCL5 (101674197): C-C motif chemokine 5 [K12499]
- CXCL10 (101692969): C-X-C motif chemokine 10 [K12671]
- TAB3 (101690019): TGF-beta-activated kinase 1 and MAP3K7-binding protein 3 isoform X1 [K12793]
- 101686051: C-C motif chemokine 2 [K14624]
- CCL20 (101689988): C-C motif chemokine 20 [K14625]
- PGAM5 (101672725): serine/threonine-protein phosphatase PGAM5, mitochondrial [K15637; EC 3.1.3.16]
- BIRC2 (101691821): baculoviral IAP repeat-containing protein 2 [K16060]
- BIRC3 (101692293): baculoviral IAP repeat-containing protein 3 [K16060]
- EDN1 (101687894): endothelin-1 [K16366]
- RPS6KA4 (101682550): ribosomal protein S6 kinase alpha-4 [K16510; EC 2.7.11.1]
- DNM1L (101676972): dynamin-1-like protein isoform X6 [K17065; EC 3.6.5.5]
- DAB2IP (101675309): disabled homolog 2-interacting protein isoform X3 [K19901]
- FRMD8 (101683835): FERM domain-containing protein 8 [K23972]
